TRNA-queuosine biosynthesis in Limnohabitans parvus II-B4

Class: tRNA modification. Proteins placed by automatic annotation (unreviewed entries).

Member: preQ1 synthase (EC 1.7.1.13). Genes: queF (B9Z37_09435, A0A315E6G9)
  7-aminomethyl-7-carbaguanine + 2 NADP(+) = 7-cyano-7-carbaguanine + 2 NADPH + 3 H(+) [RHEA:13409]
Member: tRNA-guanosine(34) preQ1 transglycosylase (EC 2.4.2.29). Genes: tgt (B9Z37_05895, A0A315EAI4)
  7-aminomethyl-7-carbaguanine + guanosine(34) in tRNA = 7-aminomethyl-7-carbaguanosine(34) in tRNA + guanine [RHEA:24104]
Member: S-adenosylmethionine:tRNA ribosyltransferase-isomerase (EC 2.4.99.17). Genes: queA (B9Z37_05890, A0A315EB81)
  7-aminomethyl-7-carbaguanosine(34) in tRNA + S-adenosyl-L-methionine = epoxyqueuosine(34) in tRNA + adenine + L-methionine + 2 H(+) [RHEA:32155]
Member: epoxyqueuosine reductase (EC 1.17.99.6). Genes: queG (B9Z37_11070, A0A315FIL3)
  epoxyqueuosine(34) in tRNA + AH2 = queuosine(34) in tRNA + A + H2O [RHEA:32159]
